# Coenzyme metabolism > FMN/FAD biosynthesis > pyrimidine reductase (PyrR)

Organism: Chara braunii
Source: MapMan bin assignment (PLAZA 5.0)

Genes assigned to this bin (1):
- CBR_g21226

Identifier: 7.10.5
Parent bin: Coenzyme metabolism > FMN/FAD biosynthesis
